Pentose phosphate pathway in Nocardioides cavernae

Class: Carbohydrate degradation. Proteins placed by automatic annotation (unreviewed entries).

Sub-pathway: D-glyceraldehyde 3-phosphate and beta-D-fructose 6-phosphate from D-ribose 5-phosphate and D-xylulose 5-phosphate (non-oxidative stage)
Step 2 of 3: transaldolase (EC 2.2.1.2). Genes: tal (F4692_003460, A0A7Y9H5K0)
  D-sedoheptulose 7-phosphate + D-glyceraldehyde 3-phosphate = D-erythrose 4-phosphate + beta-D-fructose 6-phosphate [RHEA:17053]

Sub-pathway: D-ribulose 5-phosphate from D-glucose 6-phosphate (oxidative stage)
Step 1 of 3: glucose-6-phosphate dehydrogenase (NADP(+)) (EC 1.1.1.49); glucose-6-phosphate dehydrogenase [NAD(P)(+)] (EC 1.1.1.363). Genes: zwf (F4692_001361, A0A7Y9H1K7), zwf (F4692_003462, A0A7Y9H5J5), zwf (F4692_002105, A0A7Y9KSW8)
  D-glucose 6-phosphate + NADP(+) = 6-phospho-D-glucono-1,5-lactone + NADPH + H(+) [RHEA:15841]
Step 2 of 3: 6-phosphogluconolactonase (EC 3.1.1.31). Genes: pgl (F4692_003464, A0A7Y9H5J4)
  6-phospho-D-glucono-1,5-lactone + H2O = 6-phospho-D-gluconate + H(+) [RHEA:12556]
